Lipopolysaccharide biosynthesis - Paenibacillus marchantiae
KEGG pathway pmah00540
Organism: Paenibacillus marchantiae (Prokaryotes > Bacteria > Bacilli > Paenibacillus)
Projected from a reference pathway through KEGG orthologs, so not all of it need apply to this organism.
Class: Metabolism > Glycan biosynthesis and metabolism

[Reactions]
UDP-N-acetyl-alpha-D-glucosamine => UDP-3-O-(3-hydroxytetradecanoyl)-N-acetylglucosamine. (3R)-3-Hydroxytetradecanoyl-[acyl-carrier protein] + UDP-N-acetyl-alpha-D-glucosamine <=> Acyl-carrier protein + UDP-3-O-(3-hydroxytetradecanoyl)-N-acetylglucosamine (R04567, EC 2.3.1.129). Catalysed by UDP-N-acetylglucosamine acyltransferase: lpxA (PTQ21_10590).
UDP-3-O-(3-hydroxytetradecanoyl)-N-acetylglucosamine => UDP-3-O-(3-hydroxytetradecanoyl)-D-glucosamine. UDP-3-O-(3-hydroxytetradecanoyl)-N-acetylglucosamine + H2O <=> UDP-3-O-(3-hydroxytetradecanoyl)-D-glucosamine + Acetate (R04587, EC 3.5.1.108). Catalysed by UDP-3-O-[3-hydroxymyristoyl] N-acetylglucosamine deacetylase: lpxC (PTQ21_10580).
UDP-3-O-(3-hydroxytetradecanoyl)-D-glucosamine => UDP-2,3-bis(3-hydroxytetradecanoyl)glucosamine. UDP-3-O-(3-hydroxytetradecanoyl)-D-glucosamine + (3R)-3-Hydroxytetradecanoyl-[acyl-carrier protein] <=> UDP-2,3-bis(3-hydroxytetradecanoyl)glucosamine + Acyl-carrier protein (R04550, EC 2.3.1.191). Catalysed by UDP-3-O-[3-hydroxymyristoyl] glucosamine N-acyltransferase: lpxD (PTQ21_10585).
